Folate biosynthesis in Caballeronia insecticola RPE64

Genome GCF_000402035.1 (Betaproteobacteria); 8 of 9 orthologous groups present.

- FolE, GTP cyclohydrolase I (COG0302; EC 3.5.4.16): BRPE64_RS19070 (WP_016355162.1, 216 aa)
  GTP + H2O = 7,8-dihydroneopterin 3'-triphosphate + formate + H(+)
- FolE2, GTP cyclohydrolase II (COG1469; EC 3.5.4.16): BRPE64_RS19740 (WP_016355301.1, 267 aa)
  GTP + H2O = 7,8-dihydroneopterin 3'-triphosphate + formate + H(+)
- NIF3, GTP cyclohydrolase II (COG0327; EC 3.5.4.16): BRPE64_RS12000 (WP_016346394.1, 248 aa)
  GTP + H2O = 7,8-dihydroneopterin 3'-triphosphate + formate + H(+)
- FolB, Dihydroneopterin aldolase (COG1539; EC 4.1.2.25): BRPE64_RS12830 (WP_044041674.1, 133 aa), BRPE64_RS14795 (WP_016354246.1, 165 aa), BRPE64_RS20590 (WP_016355477.1, 144 aa)
  7,8-dihydroneopterin = 6-hydroxymethyl-7,8-dihydropterin + glycolaldehyde
- FolK, 7,8-dihydro-6-hydroxymethylpterin-pyrophosphokinase (COG0801; EC 2.7.6.3): BRPE64_RS02115 (WP_016344363.1, 193 aa)
  6-hydroxymethyl-7,8-dihydropterin + ATP = (7,8-dihydropterin-6-yl)methyl diphosphate + AMP + H(+)
- FolP, Dihydropteroate synthase (COG0294; EC 2.5.1.15): BRPE64_RS09295 (WP_016345836.1, 266 aa), BRPE64_RS14780 (WP_016354242.1, 466 aa)
  (7,8-dihydropterin-6-yl)methyl diphosphate + 4-aminobenzoate = 7,8-dihydropteroate + diphosphate
- FolC, Folylpolyglutamate synthase/Dihydrofolate synthase (COG0285; EC 6.3.2.12;EC 6.3.2.17): BRPE64_RS20035 (WP_016355366.1, 436 aa)
  7,8-dihydropteroate + L-glutamate + ATP = 7,8-dihydrofolate + ADP + phosphate + H(+); (6S)-5,6,7,8-tetrahydrofolyl-(gamma-L-Glu)(n) + L-glutamate + ATP = (6S)-5,6,7,8-tetrahydrofolyl-(gamma-L-Glu)(n+1) + ADP + phosphate + H(+)
- FolA, Dihydrofolate reductase (COG0262; EC 1.5.1.3): BRPE64_RS09790 (WP_016345932.1, 165 aa), BRPE64_RS23905 (WP_016347477.1, 205 aa)
  (6S)-5,6,7,8-tetrahydrofolate + NADP(+) = 7,8-dihydrofolate + NADPH + H(+)
Not found in this genome: PhoA (COG1785)
